# Lysine biosynthesis - Planctobacterium marinum
KEGG pathway pmaw00300
Organism: Planctobacterium marinum (Prokaryotes > Bacteria > other Gammaproteobacteria > Planctobacterium)
Projected from a reference pathway through KEGG orthologs, so not all of it need apply to this organism.
Only part of this genome's gene assignments is listed here.
Class: Metabolism > Amino acid metabolism

[Lysine biosynthesis, succinyl-DAP pathway, aspartate => lysine (module M00016, complete in this genome)]
(1) L-Aspartate => 4-Phospho-L-aspartate. ATP + L-Aspartate <=> ADP + 4-Phospho-L-aspartate (R00480, EC 2.7.2.4). Catalysed by aspartate kinase: lysC (MACH26_18660), MACH26_26440; bifunctional aspartokinase / homoserine dehydrogenase 1: thrA (MACH26_12990).
(2) 4-Phospho-L-aspartate => L-Aspartate 4-semialdehyde. L-Aspartate 4-semialdehyde + Orthophosphate + NADP+ <=> 4-Phospho-L-aspartate + NADPH + H+ (R02291, EC 1.2.1.11). Catalysed by aspartate-semialdehyde dehydrogenase: asd (MACH26_29410).
(3) L-Aspartate 4-semialdehyde => (2S,4S)-4-Hydroxy-2,3,4,5-tetrahydrodipicolinate. L-Aspartate 4-semialdehyde + Pyruvate <=> (2S,4S)-4-Hydroxy-2,3,4,5-tetrahydrodipicolinate + H2O (R10147, EC 4.3.3.7). Catalysed by 4-hydroxy-tetrahydrodipicolinate synthase: dapA_2 (MACH26_21930), MACH26_41490.
(4) (2S,4S)-4-Hydroxy-2,3,4,5-tetrahydrodipicolinate => 2,3,4,5-Tetrahydrodipicolinate. 2,3,4,5-Tetrahydrodipicolinate + NAD+ + H2O <=> (2S,4S)-4-Hydroxy-2,3,4,5-tetrahydrodipicolinate + NADH + H+ (R04198, EC 1.17.1.8). Catalysed by 4-hydroxy-tetrahydrodipicolinate reductase: dapB (MACH26_15590). Alternatively: 2,3,4,5-Tetrahydrodipicolinate + NADP+ + H2O <=> (2S,4S)-4-Hydroxy-2,3,4,5-tetrahydrodipicolinate + NADPH + H+ (R04199, EC 1.17.1.8). Catalysed by 4-hydroxy-tetrahydrodipicolinate reductase: dapB.
(5) 2,3,4,5-Tetrahydrodipicolinate => N-Succinyl-2-L-amino-6-oxoheptanedioate. Succinyl-CoA + 2,3,4,5-Tetrahydrodipicolinate + H2O <=> CoA + N-Succinyl-2-L-amino-6-oxoheptanedioate (R04365, EC 2.3.1.117). Catalysed by 2,3,4,5-tetrahydropyridine-2,6-dicarboxylate N-succinyltransferase: dapD (MACH26_31430).
(6) N-Succinyl-2-L-amino-6-oxoheptanedioate <=> N-Succinyl-LL-2,6-diaminoheptanedioate. N-Succinyl-LL-2,6-diaminoheptanedioate + 2-Oxoglutarate <=> N-Succinyl-2-L-amino-6-oxoheptanedioate + L-Glutamate (R04475, EC 2.6.1.17). Catalysed by acetylornithine/N-succinyldiaminopimelate aminotransferase: argD (MACH26_37220).
(7) N-Succinyl-LL-2,6-diaminoheptanedioate => LL-2,6-Diaminoheptanedioate. N-Succinyl-LL-2,6-diaminoheptanedioate + H2O <=> Succinate + LL-2,6-Diaminoheptanedioate (R02734, EC 3.5.1.18). Catalysed by succinyl-diaminopimelate desuccinylase: dapE_1 (MACH26_11830), dapE_2 (MACH26_18110).
(8) LL-2,6-Diaminoheptanedioate <=> meso-2,6-Diaminoheptanedioate (R02735, EC 5.1.1.7). Catalysed by diaminopimelate epimerase: dapF (MACH26_04560).
(9) meso-2,6-Diaminoheptanedioate => L-Lysine. meso-2,6-Diaminoheptanedioate <=> L-Lysine + CO2 (R00451, EC 4.1.1.20). Catalysed by diaminopimelate decarboxylase: lysA (MACH26_04550).

[Further reactions]
* meso-2,6-Diaminoheptanedioate => UDP-N-acetylmuramoyl-L-alanyl-gamma-D-glutamyl-meso-2,6-diaminopimelate. ATP + UDP-N-acetylmuramoyl-L-alanyl-D-glutamate + meso-2,6-Diaminoheptanedioate <=> ADP + Orthophosphate + UDP-N-acetylmuramoyl-L-alanyl-gamma-D-glutamyl-meso-2,6-diaminopimelate (R02788, EC 6.3.2.13). Catalysed by UDP-N-acetylmuramoyl-L-alanyl-D-glutamate--2,6-diaminopimelate ligase: murE (MACH26_11080).
* UDP-N-acetylmuramoyl-L-alanyl-gamma-D-glutamyl-meso-2,6-diaminopimelate => UDP-N-acetylmuramoyl-L-alanyl-D-glutamyl-6-carboxy-L-lysyl-D-alanyl-D-alanine. ATP + UDP-N-acetylmuramoyl-L-alanyl-gamma-D-glutamyl-meso-2,6-diaminopimelate + D-Alanyl-D-alanine <=> ADP + Orthophosphate + UDP-N-acetylmuramoyl-L-alanyl-D-glutamyl-6-carboxy-L-lysyl-D-alanyl-D-alanine (R04617, EC 6.3.2.10). Catalysed by UDP-N-acetylmuramoyl-tripeptide--D-alanyl-D-alanine ligase: murF (MACH26_11090).
* L-Homoserine <=> L-Aspartate 4-semialdehyde. L-Homoserine + NAD+ <=> L-Aspartate 4-semialdehyde + NADH + H+ (R01773, EC 1.1.1.3). Catalysed by bifunctional aspartokinase / homoserine dehydrogenase 1: thrA.
* L-Homoserine <=> L-Aspartate 4-semialdehyde. L-Homoserine + NADP+ <=> L-Aspartate 4-semialdehyde + NADPH + H+ (R01775, EC 1.1.1.3). Catalysed by bifunctional aspartokinase / homoserine dehydrogenase 1: thrA.

[Modules complete in this genome]
* Lysine biosynthesis, succinyl-DAP pathway, aspartate => lysine (M00016)
